One subsystem of EMBL GEMs Streptococcus didelphis DSM 15616, a genome-scale metabolic model of Streptococcus didelphis DSM 15616: 4 reactions and 3 genes.
The model file names no subsystems; reactions are grouped by the subsystem or pathway that their identifiers have in BiGG, VMH, KEGG or MetaCyc, so a group may be only a fragment of its pathway.

reaction | equation | compartment | EC | gene rule | PMID
ATP-Citrate lyase | ATP + Citrate + CoA => Acetyl-CoA + ADP + Oxaloacetate + Phosphate | cytosol | 4.1.3.6 | - | -
Citrate lyase | Citrate => Acetate + Oxaloacetate | cytosol | 4.1.3.6 | citD and citE and citF | -
FRD | FADH2 + Fumarate => FAD + Succinate | cytosol | 1.3.5.1 | - | -
Succinyl-CoA synthetase (ADP-forming) | ATP + CoA + Succinate <=> ADP + Phosphate + Succinyl-CoA | cytosol | 6.2.1.5 | - | -

Genes: citD, citE, citF

Subsystem: Citric Acid Cycle